MapMan bin: Protein translocation > nucleus > nucleocytoplasmic transport > nuclear transport receptor activities > transport karyopherin (XPO4)
Species: Spirodela polyrhiza
Database: MapMan bin assignment (MapMan store resource 545)
Identifier: 23.5.2.1.10
Parent bin: Protein translocation > nucleus > nucleocytoplasmic transport > nuclear transport receptor activities

Genes assigned to this bin (1):
- spipo17g0049600
